Pectin degradation in Paenibacillus nanensis

Class: Glycan metabolism. Proteins placed by automatic annotation (unreviewed entries).

Sub-pathway: 2-dehydro-3-deoxy-D-gluconate from pectin
Step 4 of 5: 5-dehydro-4-deoxy-D-glucuronate isomerase (EC 5.3.1.17). Genes: kduI (D3P08_11795, A0A3A1UZS2)
  5-dehydro-4-deoxy-D-glucuronate = 3-deoxy-D-glycero-2,5-hexodiulosonate [RHEA:23896]
